AGORA2 Leclercia adecarboxylata ATCC 23216 NBRC 102595: Others
Organism: Leclercia adecarboxylata ATCC 23216 NBRC 102595
4 reactions and 7 genes.
Reactions are grouped by the subsystem they have in other AGORA2 strains.

reaction | equation | compartment | EC | gene rule | PMID
DHBS: 2,3-dihydroxybenzoate adenylate synthase | 2,3-Dihydroxybenzoate + ATP + H+ → (2,3-Dihydroxybenzoyl)adenylate + Diphosphate | cytoplasm | 2.7.7.58 | GLAD_RS05600 | -
MALDC: Malonate decarboxylase | Malonate + H+ → Acetate + CO2 | cytoplasm | 4.1.1.89 | unknown genes and GLAD_RS12710 and unknown gene and GLAD_RS12725 and GLAD_RS12720 and GLAD_RS12730 | -
PRODTHLOX: NADPH protein-disulfide oxidoreductase | NADP+ + Protein dithiol ⇌ H+ + NADPH + Protein disulfide | cytoplasm | - | GLAD_RS09305 | -
TRDOXOX: Peptide-methionine thioredoxin-disulfide S-oxidoreductase | H2O + Peptide-L-methionine + Oxidized thioredoxin ⇌ Peptide-L-methionine (R)-S-oxide + Reduced thioredoxin | cytoplasm | - | GLAD_RS02510 | -

Genes: GLAD_RS05600, GLAD_RS12710, GLAD_RS12725, GLAD_RS12720, GLAD_RS12730, GLAD_RS09305, GLAD_RS02510